Organism: Candidatus Contendobacter odensis Run_B_J11. Proteins placed by automatic annotation (unreviewed entries).

Member: dTDP-4-dehydrorhamnose 3,5-epimerase (EC 5.1.3.13). Genes: rmlC (BN874_140032, A0A7U7G9A4)
  dTDP-4-dehydro-6-deoxy-alpha-D-glucose = dTDP-4-dehydro-beta-L-rhamnose [RHEA:16969]
Member: dTDP-4-dehydrorhamnose reductase (EC 1.1.1.133). Genes: rmlD (BN874_140028, A0A7U7G8M3)
  dTDP-beta-L-rhamnose + NADP(+) = dTDP-4-dehydro-beta-L-rhamnose + NADPH + H(+) [RHEA:21796]

Pathway: dTDP-L-rhamnose biosynthesis (carbohydrate biosynthesis) in Candidatus Contendobacter odensis Run_B_J11.
